EMBL GEMs Legionella worsleiensis ATCC 49508: genome-scale metabolic model of Legionella worsleiensis ATCC 49508
Built automatically with CarveMe from the RefSeq genome (Machado et al. 2018, PMID 30192979).

The model has 1417 reactions, 1068 metabolites and 533 genes. Metabolites by compartment: cytosol 733, periplasm 198, extracellular space 137.
The model file names no subsystems; reactions are grouped by the subsystem or pathway that their identifiers have in BiGG, VMH, KEGG or MetaCyc, so a group may be only a fragment of its pathway.

Subsystems (reactions, genes):
- Exchange and demand reactions: 137, 0
- Glycerophospholipid metabolism: 123, 17
- Transport, Inner Membrane: 114, 38
- Cell Envelope Biosynthesis: 114, 36
- Cofactor and Prosthetic Group Biosynthesis: 112, 83
- Nucleotide Salvage Pathway: 100, 52
- Transport, Outer Membrane Porin: 75, 4
- Membrane Lipid Metabolism: 54, 25
- Alternate Carbon Metabolism: 37, 26
- Transport: 32, 22
- Transport, extracellular: 26, 11
- PHAs Metabolism: 24, 2
- Transport, Outer Membrane: 22, 9
- Murein Recycling: 22, 17
- Arginine and proline metabolism: 21, 15
- Reactions with no subsystem: 21, 9
- Tyrosine, Tryptophan, and Phenylalanine Metabolism: 19, 19
- Inorganic Ion Transport and Metabolism: 19, 11
- Oxidative Phosphorylation: 18, 33
- Purine and Pyrimidine Biosynthesis: 17, 12
- Lipopolysaccharide Biosynthesis / Recycling: 17, 16
- Lysine metabolism: 16, 7
- Methionine Metabolism: 16, 6
- Glycolysis / Gluconeogenesis: 16, 19
- Valine, leucine, and isoleucine metabolism: 13, 5
- Murein Biosynthesis: 13, 9
- Threonine and Lysine Metabolism: 12, 10
- Citric Acid Cycle: 11, 14
- Cysteine Metabolism: 10, 13
- Pentose phosphate pathway: 9, 9
- Amino acids and related molecules: 8, 4
- Folate Metabolism: 8, 5
- Glycine and Serine Metabolism: 8, 8
- 4 hydroxyphenylacetate catabolism: 6, 2
- Tyrosine metabolism: 6, 4
- Lipids: 6, 3
- Pyruvate metabolism: 6, 6
- Alanine and Aspartate Metabolism: 6, 6
- Aromatic Compounds Degradation, B Ketoadipate pathway: 5, 1
- Valine, leucine and isoleucine degradation: 5, 3
- Histidine metabolism: 5, 6
- Glutamate metabolism: 5, 6
- Nitrogen metabolism: 4, 4
- Anaplerotic Reactions: 4, 6
- NAD Metabolism: 4, 2
- Lysine biosynthesis: 3, 2
- TCA cycle: 3, 2
- Amino Acid Metabolism: 3, 1
- Pyrimidine metabolism: 3, 3
- Sterol Biosynthesis: 3, 1
- Carbohydrates and related molecules: 3, 1
- Central Metabolism: 3, 2
- Putative Transporters: 3, 3
- Glycine, serine, alanine, and threonine metabolism: 3, 2
- Methylglyoxal Metabolism: 3, 2
- Fatty Acid Degradation: 2, 2
- Vitamins and Cofactor Biosynthesis: 2, 2
- Propanoate metabolism: 2, 2
- Aromatic Compound degradation: 2, 0
- Nucleotides: 2, 1
- Folate biosynthesis: 2, 1
- Riboflavin metabolism: 2, 2
- Polyprenyl Metabolism: 2, 1
- Energy Metabolism: 2, 1
- Glyoxylate and dicarboxylate metabolism: 2, 1
- Biomass and maintenance functions: 2, 4
- Gluconeogenesis: 2, 2
- Fatty Acid Metabolism: 2, 0
- Pentose and glucuronate interconversions: 2, 1
- Benzoate degradation: 1, 1
- Aminosugars metabolism: 1, 0
- Carbohydrate Metabolism: 1, 1
- Purine metabolism: 1, 0
- IMP Biosynthesis: 1, 0
- Starch metabolism: 1, 1
- Tetrahydrobiopterin: 1, 0
- Fatty acid activation: 1, 1
- Respiratory chain: 1, 2
- Galactose metabolism: 1, 0
- Glycogen Metabolism: 1, 1
- Calvin cycle/Pentose phosphate pathway: 1, 0
- Butanoate metabolism: 1, 3
- Terpenoid backbone biosynthesis: 1, 1
- Citrate cycle (TCA cycle): 1, 1
- Anaplerotic Pathway: 1, 0
- Glycine, serine and threonine metabolism: 1, 0
- Nucleotide Metabolism: 1, 1
- Inositol phosphate metabolism: 1, 0
- 1 2 Propanediol Catabolism: 1, 1
- Inositol Metabolism: 1, 1
- Other: 1, 0
- Nitrite metabolism: 1, 1
- Homogentisate Pathway: 1, 1
- Respiration: 1, 1
- Redox Metabolism: 1, 1
- Vitamin B6 metabolism: 1, 1
- Pyridoxine Metabolism: 1, 1
- Cofactor and Prosthetic Group Metabolism: 1, 3
- Thiamine metabolism: 1, 1
- Tryptophan metabolism: 1, 1
- Sulfur metabolism: 1, 0
- Aminosugar metabolism: 1, 1

Biomass reaction Biomass reaction: 0.000215957 10-Formyltetrahydrofolate + 0.497466 L-Alanine + 0.000215957 S-Adenosyl-L-methionine + 0.286451 L-Arginine + 0.233442 L-Asparagine + 0.233442 L-Aspartate + 52.4155 ATP + 0.00504062 Calcium + 0.00504062 Chloride + 0.000557809 Coenzyme A + 9.68419e-05 Co2+ + 0.129292 CTP + 0.000686609 Cu2+ + 0.0886878 L-Cysteine + 0.0253397 DATP + 0.0261638 DCTP + 0.0261638 DGTP + 0.0253397 DTTP + 0.000215957 Flavin adenine dinucleotide oxidized + 0.00650293 Fe2+ + 0.00756142 Fe3+ + 0.254849 L-Glutamine + 0.254849 L-Glutamate + 0.59329 Glycine + 0.208303 GTP + 47.0666 H2O + 0.0917461 L-Histidine + 0.281354 L-Isoleucine + 0.189029 Potassium + 0.436303 L-Leucine + 0.332324 L-Lysine + 0.148832 L-Methionine + 0.00840103 Magnesium + 0.000215957 5,10-Methylenetetrahydrofolate + 0.000669178 Mn2+ + 9.68419e-05 Menaquinol 8 + 0.00177318 Nicotinamide adenine dinucleotide + 0.000432883 Nicotinamide adenine dinucleotide phosphate + 0.179414 L-Phenylalanine + 0.214074 L-Proline + 0.000215957 Pyridoxal 5'-phosphate + 0.000215957 Riboflavin + 0.208977 L-Serine + 0.004201 Sulfate + 0.000215957 5,6,7,8-Tetrahydrofolate + 0.000215957 Thiamine diphosphate + 0.245675 L-Threonine + 0.0550478 L-Tryptophan + 0.133541 L-Tyrosine + 0.0968419 Undecaprenyl-diphospho-N-acetylmuramoyl-(N-acetylglucosamine)-L-ala-D-glu-meso-2,6-diaminopimeloyl-D-ala-D-ala + 0.139553 UTP + 0.409798 L-Valine + 0.000330231 Zinc => 52.2462 ADP + 52.2462 H+ + 52.242 Phosphate + 0.749462 Diphosphate